# Protein biosynthesis > ribosome biogenesis > large ribosomal subunit (LSU) > LSU proteome > component RPL32

Organism: Punica granatum
Source: MapMan bin assignment (PLAZA 5.0)

Genes assigned to this bin (3):
- PGR042G1314
- PGR044G2573
- PGR083G1029

Identifier: 17.1.2.1.33
Parent bin: Protein biosynthesis > ribosome biogenesis > large ribosomal subunit (LSU) > LSU proteome
